Riboflavin biosynthesis in Thalassotalea piscium

Class: Cofactor biosynthesis. Proteins placed by automatic annotation (unreviewed entries).

Sub-pathway: 2-hydroxy-3-oxobutyl phosphate from D-ribulose 5-phosphate
Step 1 of 1: 3,4-dihydroxy-2-butanone-4-phosphate synthase (EC 4.1.99.12). Genes: ribB (HNQ55_000270, A0A7X0NE62)
  D-ribulose 5-phosphate = (2S)-2-hydroxy-3-oxobutyl phosphate + formate + H(+) [RHEA:18457]

Sub-pathway: 5-amino-6-(D-ribitylamino)uracil from GTP
Step 2 of 4: diaminohydroxyphosphoribosylaminopyrimidine deaminase (EC 3.5.4.26); 5-amino-6-(5-phosphoribosylamino)uracil reductase (EC 1.1.1.193). Genes: HNQ55_000268 (A0A7X0NE63)
  2,5-diamino-6-hydroxy-4-(5-phosphoribosylamino)-pyrimidine + H2O + H(+) = 5-amino-6-(5-phospho-D-ribosylamino)uracil + NH4(+) [RHEA:21868]
  5-amino-6-(5-phospho-D-ribitylamino)uracil + NADP(+) = 5-amino-6-(5-phospho-D-ribosylamino)uracil + NADPH + H(+) [RHEA:17845]

Sub-pathway: riboflavin from 2-hydroxy-3-oxobutyl phosphate and 5-amino-6-(D-ribitylamino)uracil
Step 1 of 2: 6,7-dimethyl-8-ribityllumazine synthase (EC 2.5.1.78). Genes: ribH (HNQ55_001240, A0A7X0NFZ3)
  (2S)-2-hydroxy-3-oxobutyl phosphate + 5-amino-6-(D-ribitylamino)uracil = 6,7-dimethyl-8-(1-D-ribityl)lumazine + phosphate + 2 H2O + H(+) [RHEA:26152]
